Tyrosine metabolism in Oceanobacter kriegii DSM 6294
Subsystem of EMBL GEMs Oceanobacter kriegii DSM 6294, a genome-scale metabolic model of Oceanobacter kriegii DSM 6294. It holds 6 reactions and 5 genes.
The model file names no subsystems; reactions are grouped by the subsystem or pathway that their identifiers have in BiGG, VMH, KEGG or MetaCyc, so a group may be only a fragment of its pathway.

reaction | equation | compartment | EC | gene rule | PMID
34HPPOR: 4 Hydroxyphenylpyruvateoxygen oxidoreductase | 3-(4-Hydroxyphenyl)pyruvate + O2 → CO2 + Homogentisate | cytosol | 1.13.11.27 | WP_084645027.1 | -
HGNTOR: Homogentisateoxygen 1 2 oxidoreductase  decyclizing | O2 + Homogentisate → H+ + 4 Maleylacetoacetate | cytosol | 1.13.11.5 | - | -
MACACI: Maleylacetoacetate isomerase | 4 Maleylacetoacetate → 4 Fumarylacetoacetate | cytosol | 5.2.1.2 | WP_028293575.1 | -
FUMAC: Fumarylacetoacetase | H2O + 4 Fumarylacetoacetate → Acetoacetate + Fumarate + H+ | cytosol | 3.7.1.2 | - | -
HHDDI: 2-hydroxyhepta-2,4-diene-1,7-dioate isomerase | 2-Hydroxyhepta-2-4-dienedioate ⇌ 2-Oxohept-3-ene-1,7-dioate | cytosol | - | WP_028292661.1 or WP_051218927.1 | -
OHEDH: 2-oxo-hept-3-ene-1,7-dioate hydratase | H2O + 2-Oxohept-3-ene-1,7-dioate → 2,4-Dihydroxyhept-2-enedioate | cytosol | 4.2.1.- | WP_028292662.1 | -